MapMan bin: Solute transport > carrier-mediated transport > MOP superfamily > MATE family
Species: Lactuca sativa
Database: MapMan bin assignment (PLAZA 5.0)
Identifier: 24.2.4.1
Parent bin: Solute transport > carrier-mediated transport > MOP superfamily
Child terms with annotated genes: Solute transport > carrier-mediated transport > MOP superfamily > MATE family > metabolite transporter (DTX) (48); Solute transport > carrier-mediated transport > MOP superfamily > MATE family > metabolite transporter (EDS5) (4); Solute transport > carrier-mediated transport > MOP superfamily > MATE family > metal-citrate complex transporter (FRD) (8)

Solute transport > carrier-mediated transport > MOP superfamily > MATE family > metabolite transporter (DTX) (48):
Lsat_1_v5_gn_1_101, Lsat_1_v5_gn_1_17460, Lsat_1_v5_gn_1_17500, Lsat_1_v5_gn_1_17521, Lsat_1_v5_gn_1_17540, Lsat_1_v5_gn_1_27801, Lsat_1_v5_gn_1_33201, Lsat_1_v5_gn_1_83080, Lsat_1_v5_gn_1_83120, Lsat_1_v5_gn_1_97200, Lsat_1_v5_gn_2_133341, Lsat_1_v5_gn_2_20701, Lsat_1_v5_gn_2_2200, Lsat_1_v5_gn_2_65820, Lsat_1_v5_gn_3_18781, Lsat_1_v5_gn_3_29000, Lsat_1_v5_gn_3_3140, Lsat_1_v5_gn_3_82881, Lsat_1_v5_gn_4_134960, Lsat_1_v5_gn_4_155360, Lsat_1_v5_gn_4_15781, Lsat_1_v5_gn_4_38920, Lsat_1_v5_gn_4_59441, Lsat_1_v5_gn_4_59521, Lsat_1_v5_gn_4_60660,
Lsat_1_v5_gn_4_60721, Lsat_1_v5_gn_4_77200, Lsat_1_v5_gn_4_77220, Lsat_1_v5_gn_5_150041, Lsat_1_v5_gn_6_105880, Lsat_1_v5_gn_6_106520, Lsat_1_v5_gn_6_58181, Lsat_1_v5_gn_6_67920, Lsat_1_v5_gn_6_96340, Lsat_1_v5_gn_7_11501, Lsat_1_v5_gn_7_11581, Lsat_1_v5_gn_7_15900, Lsat_1_v5_gn_7_17841, Lsat_1_v5_gn_7_39400, Lsat_1_v5_gn_8_1580, Lsat_1_v5_gn_8_41701, Lsat_1_v5_gn_8_41720, Lsat_1_v5_gn_8_66101, Lsat_1_v5_gn_8_7581, Lsat_1_v5_gn_8_98340, Lsat_1_v5_gn_9_37881, Lsat_1_v5_gn_9_97780, Lsat_1_v5_gn_9_97840

Solute transport > carrier-mediated transport > MOP superfamily > MATE family > metabolite transporter (EDS5) (4):
Lsat_1_v5_gn_3_43900 Lsat_1_v5_gn_4_76120 Lsat_1_v5_gn_6_63160 Lsat_1_v5_gn_8_154681

Solute transport > carrier-mediated transport > MOP superfamily > MATE family > metal-citrate complex transporter (FRD) (8):
- Lsat_1_v5_gn_1_106760
- Lsat_1_v5_gn_1_106860
- Lsat_1_v5_gn_1_66080
- Lsat_1_v5_gn_3_70301
- Lsat_1_v5_gn_7_67660
- Lsat_1_v5_gn_8_103420
- Lsat_1_v5_gn_8_120320
- Lsat_1_v5_gn_9_27320
